Organism: Psychrobacter immobilis. Proteins placed by automatic annotation (unreviewed entries).

Member: glycine hydroxymethyltransferase (EC 2.1.2.1). Genes: glyA (C8D84_11663, A0A2V1ZR08)
  (6R)-5,10-methylene-5,6,7,8-tetrahydrofolate + glycine + H2O = (6S)-5,6,7,8-tetrahydrofolate + L-serine [RHEA:15481]
Member: methylenetetrahydrofolate reductase (NADH) (EC 1.5.1.54); methylenetetrahydrofolate reductase [NAD(P)H] (EC 1.5.1.20). Genes: C8D84_102184 (A0A2V2A834)
  (6S)-5-methyl-5,6,7,8-tetrahydrofolate + NAD(+) = (6R)-5,10-methylene-5,6,7,8-tetrahydrofolate + NADH + H(+) [RHEA:19821]
Member: methenyltetrahydrofolate cyclohydrolase (EC 3.5.4.9); methylenetetrahydrofolate dehydrogenase (NADP(+)) (EC 1.5.1.5). Genes: folD (C8D84_11072, A0A2V1ZXQ8)
  (6R)-5,10-methenyltetrahydrofolate + H2O = (6R)-10-formyltetrahydrofolate + H(+) [RHEA:23700]
  (6R)-5,10-methylene-5,6,7,8-tetrahydrofolate + NADP(+) = (6R)-5,10-methenyltetrahydrofolate + NADPH [RHEA:22812]

Pathway: tetrahydrofolate interconversion (one-carbon metabolism) in Psychrobacter immobilis.
